Organism: Brassica oleracea
Source: PlantRegMap (part 1 of 7)

Genes with the motif in their promoter (12171):
LOC106320898, LOC106293286, LOC106313237, LOC106327378, LOC106315716, LOC106298725, LOC106337729, LOC106327106, LOC106309467, LOC106332391, LOC106317977, LOC106295733, LOC106331275, LOC106338738, LOC106295414, LOC106333965, LOC106322645, LOC106306960, LOC106331579, LOC106295454, LOC106312018, LOC106306834, LOC106314937, LOC106317325, LOC106341838,
LOC106293901, LOC106342901, LOC106304887, LOC106314360, LOC106344930, LOC106342225, LOC106317384, LOC106329040, LOC106292960, LOC106298193, LOC106336201, LOC106305740, LOC106332678, LOC106328457, LOC106310482, LOC106340460, LOC106303010, LOC106297356, LOC106341694, LOC106320796, LOC106306242, LOC106322450, LOC106317800, LOC106343955, LOC106328898,
LOC106331701, LOC106341846, LOC106296287, LOC106326693, LOC106308030, LOC106304267, LOC106299168, LOC106334758, LOC106302890, LOC106332190, LOC106312827, LOC106294406, LOC106324817, LOC106334289, LOC106292974, LOC106295511, LOC106300156, LOC106304006, LOC106316565, LOC106333006, LOC106321895, LOC106315651, LOC106306670, LOC106296780, LOC106300300,
LOC106307872, LOC106312324, LOC106326879, LOC106300248, LOC106303918, LOC106344831, LOC106307864, LOC106311982, LOC106318703, LOC106340391, LOC106339524, LOC106317792, LOC106332591, LOC106344932, LOC106310073, LOC106293125, LOC106330083, LOC106299425, LOC106338469, LOC106309965, LOC106295767, LOC106293159, LOC106307388, LOC106325825, LOC106304423,
LOC106322302, LOC106333684, LOC106322753, LOC106328432, LOC106293668, LOC106311712, LOC106342508, LOC106292166, LOC106311830, LOC106320724, LOC106335410, LOC106336114, LOC106305397, LOC106292956, LOC106301137, LOC106318414, LOC106335456, LOC106293122, LOC106326141, LOC106294094, LOC106296849, LOC106313256, LOC106340023, LOC106337649, LOC106339018,
LOC106339448, LOC106298253, LOC106344263, LOC106325075, LOC106292507, LOC106311546, TRNAS-AGA, LOC106303882, LOC106311911, LOC106292724, LOC106328157, LOC106301317, LOC106338751, LOC106323014, LOC106324201, LOC106336233, LOC106319520, LOC106297600, LOC106341461, LOC106336670, LOC106294216, LOC106296170, LOC106302753, LOC106328016, LOC106316381,
LOC106342003, LOC106301844, LOC106301095, LOC106333496, LOC106293517, LOC106312495, LOC106320959, LOC106314598, LOC106312323, LOC106307509, LOC106312025, LOC106340742, LOC106302630, LOC106304658, LOC106306347, LOC106319870, LOC106334228, LOC106317615, LOC106309983, LOC106315563, LOC106325765, LOC106317790, LOC106335408, LOC106338617, LOC106327955,
LOC106312836, LOC106301143, LOC106331603, LOC106310996, LOC106322187, LOC106344770, LOC106300925, LOC106326335, LOC106340767, LOC106326342, LOC106326725, LOC106337224, LOC106329349, LOC106330469, LOC106293789, LOC106337993, LOC106334016, LOC106322018, LOC106320999, LOC106313147, LOC106299070, LOC106305656, LOC106326910, LOC106336393, LOC106295294,
LOC106327873, LOC106309073, LOC106333272, LOC106335370, LOC106305053, LOC106309176, LOC106332454, LOC106324957, LOC106298348, LOC106303817, LOC106309196, LOC106322820, LOC106297172, LOC106301335, LOC106309597, LOC106319646, LOC106296120, LOC106310477, LOC106307294, LOC106341751, LOC106340968, LOC106312068, LOC106313148, LOC106294758, LOC106309546,
LOC106318369, LOC106337102, LOC106328030, LOC106342725, LOC106306823, LOC106298081, LOC106331385, LOC106310078, LOC106316000, LOC106316977, LOC106305069, LOC106338324, LOC106337477, LOC106300467, LOC106342899, LOC106316074, LOC106298820, LOC106305353, LOC106293012, LOC106305810, LOC106300844, LOC106321312, LOC106332918, LOC106342383, LOC106324987,
LOC106310133, LOC106331061, LOC106309636, LOC106343263, LOC106335817, LOC106305619, LOC106341286, LOC106303856, LOC106339042, LOC106317742, LOC106312053, LOC106312383, LOC106334101, LOC106325188, LOC106327072, LOC106329118, LOC106303944, LOC106296367, LOC106327630, LOC106308898, LOC106292272, LOC106293755, LOC106293774, LOC106306452, LOC106322659,
LOC106298465, LOC106296718, LOC106319939, LOC106332133, LOC106301431, LOC106300116, LOC106310110, LOC106329682, LOC106335067, LOC106301825, LOC106342252, LOC106308540, LOC106307830, LOC106301753, LOC106328249, LOC106306088, LOC106333464, LOC106325225, LOC106309673, LOC106294136, LOC106334262, LOC106294243, LOC106314249, LOC106334205, LOC106319885,
LOC106325294, LOC106296270, LOC106293780, LOC106343926, LOC106331294, LOC106307959, LOC106342275, LOC106300051, LOC106312956, LOC106300448, LOC106342414, LOC106313044, LOC106305784, LOC106300078, LOC106306115, LOC106319372, LOC106309281, LOC106342327, LOC106334580, LOC106342556, LOC106309488, LOC106325478, LOC106340324, LOC106299821, LOC106343674,
LOC106336610, LOC106292652, LOC106343950, LOC106327202, LOC106294525, LOC106326681, LOC106301821, LOC106306287, LOC106336730, LOC106299742, LOC106317439, LOC106333483, LOC106300641, LOC106328128, LOC106295486, LOC106296010, LOC106329586, LOC106312666, LOC106331748, LOC106326674, LOC106334399, LOC106318594, LOC106293837, LOC106295413, LOC106339779,
LOC106307840, LOC106335195, LOC106343543, LOC106309404, LOC106341201, LOC106325313, LOC106335660, LOC106328631, LOC106314462, LOC106334759, LOC106316445, LOC106316321, LOC106298930, LOC106333475, LOC106322235, LOC106326853, LOC106335834, LOC106315536, LOC106332058, LOC106306857, LOC106300254, LOC106324517, LOC106341014, LOC106320245, LOC106331491,
LOC106294410, LOC106306251, LOC106323845, LOC106329834, LOC106308548, LOC106301243, LOC106336909, LOC106298566, LOC106326763, LOC106306546, LOC106318497, LOC106344019, LOC106324707, LOC106343917, LOC106334410, LOC106328191, LOC106342336, LOC106306979, LOC106343385, LOC106321134, LOC106315481, LOC106295836, LOC106328718, LOC106310343, LOC106342538,
LOC106322834, LOC106335076, LOC106314947, LOC106313815, LOC106307981, LOC106312803, LOC106335859, LOC106333453, LOC106300244, LOC106315691, LOC106344001, LOC106338326, LOC106327821, LOC106292981, LOC106310030, LOC106318130, LOC106311847, LOC106320685, LOC106297889, LOC106344644, LOC106309584, LOC106301665, LOC106327397, LOC106303538, LOC106322812,
LOC106318403, LOC106324682, LOC106296244, LOC106313217, LOC106304381, LOC106314285, LOC106331814, LOC106311471, LOC106304428, LOC106294016, LOC106301023, LOC106310159, LOC106317410, LOC106328499, LOC106296621, LOC106342373, LOC106337755, LOC106322942, LOC106293933, LOC106341972, LOC106326540, LOC106344690, LOC106292245, LOC106304697, LOC106298289,
LOC106338033, LOC106319804, LOC106296793, LOC106312431, LOC106343999, LOC106318342, LOC106307450, LOC106339208, LOC106312661, LOC106307941, LOC106339593, LOC106296879, LOC106312729, LOC106296768, LOC106330333, LOC106343122, LOC106320693, LOC106335524, LOC106332523, LOC106294620, LOC106325505, LOC106318016, LOC106325540, LOC106313475, LOC106342681,
LOC106304888, LOC106295597, LOC106331711, LOC106331654, LOC106343359, LOC106331710, LOC106311047, LOC106334071, LOC106310458, LOC106312802, LOC106293798, LOC106303302, LOC106307199, LOC106297323, LOC106312574, LOC106327395, LOC106307883, LOC106301045, LOC106307042, LOC106314725, LOC106300373, LOC106317197, LOC106343773, LOC106293172, LOC106304337,
LOC106294641, LOC106336628, LOC106312203, LOC106329784, LOC106336302, LOC106299639, LOC106316388, LOC106323099, LOC106337459, LOC106324463, LOC106294598, LOC106306208, LOC106335534, LOC106336404, LOC106299512, LOC106300301, LOC106343739, LOC106298199, TRNAL-AAG, LOC106327493, LOC106316460, LOC106316931, LOC106323303, LOC106318896, LOC106334033,
LOC106303001, LOC106296651, LOC106317571, LOC106343608, LOC106342943, LOC106339231, LOC106334342, LOC106300633, LOC106305748, LOC106327557, LOC106303415, LOC106315474, LOC106298792, LOC106328036, LOC106324631, LOC106323663, LOC106334356, LOC106343766, LOC106336299, LOC106342992, LOC106337566, LOC106331067, LOC106333384, LOC106294710, LOC106310632,
LOC106337794, LOC106322895, LOC106303364, LOC106317953, LOC106307934, LOC106327162, LOC106320090, LOC106327669, LOC106311019, LOC106321114, LOC106296688, LOC106294409, LOC106292499, LOC106309741, LOC106322311, LOC106304514, LOC106297897, LOC106322071, LOC106312659, LOC106323506, LOC106301440, LOC106318417, LOC106330728, LOC106335222, LOC106321325,
LOC106319716, LOC106336092, LOC106322798, LOC106296463, LOC106316722, LOC106315706, LOC106306897, LOC106314295, LOC106292421, LOC106302850, LOC106338884, LOC106340171, LOC106308469, LOC106313611, LOC106295141, LOC106310514, LOC106330576, LOC106301988, LOC106308038, LOC106322197, LOC106324619, LOC106340045, LOC106337397, LOC106324647, LOC106312072,
LOC106306735, LOC106302508, LOC106309703, LOC106335339, LOC106319922, LOC106328020, LOC106296079, LOC106335973, LOC106319450, LOC106328119, LOC106341078, LOC106307956, LOC106308674, LOC106309930, LOC106304079, LOC106311162, LOC106331648, LOC106334409, LOC106306305, LOC106333898, LOC106316828, LOC106333363, LOC106293523, LOC106313700, LOC106335917,
LOC106326841, LOC106331499, LOC106333624, LOC106295010, LOC106333469, LOC106319275, LOC106295802, LOC106328739, LOC106333675, LOC106307488, LOC106325314, LOC106330239, LOC106306978, LOC106319306, LOC106322480, LOC106335212, LOC106322488, LOC106298593, LOC106335560, LOC106298229, LOC106340483, LOC106301092, LOC106320053, LOC106325151, LOC106342909,
LOC106336303, LOC106320878, LOC106321153, LOC106320835, LOC106316642, LOC106293885, LOC106325863, LOC106299023, LOC106320684, LOC106296572, LOC106316759, LOC106312107, LOC106331625, LOC106320566, LOC106326555, LOC106300730, LOC106340653, LOC106328719, LOC106292197, LOC106292597, LOC106313188, LOC106304989, LOC106306185, LOC106315441, LOC106300707,
LOC106312456, LOC106292407, LOC106316323, LOC106312703, LOC106308868, LOC106340198, LOC106307670, LOC106292316, LOC106327871, LOC106333570, LOC106325911, LOC106341857, LOC106298410, LOC106304645, LOC106294867, LOC106318568, LOC106319149, LOC106294034, LOC106320926, LOC106309477, LOC106296300, LOC106298207, LOC106330924, LOC106312465, LOC106340617,
LOC106330034, LOC106300686, LOC106326803, LOC106316569, LOC106320035, TRNAC-GCA, LOC106292510, LOC106318399, LOC106340179, LOC106322805, LOC106313159, LOC106318785, LOC106335086, LOC106322163, LOC106342419, LOC106310600, LOC106331451, LOC106294529, LOC106301110, LOC106300678, LOC106310840, LOC106298574, LOC106342301, LOC106300233, LOC106300104,
LOC106341212, LOC106339963, LOC106313382, LOC106318235, LOC106340597, LOC106312020, LOC106333164, LOC106299402, LOC106311309, LOC106312377, LOC106295946, LOC106317931, LOC106296256, LOC106316264, LOC106311693, LOC106301576, LOC106311765, LOC106323023, LOC106299514, LOC106318445, LOC106335270, LOC106313861, LOC106318333, LOC106295061, LOC106324679,
LOC106342911, LOC106336994, LOC106316544, LOC106300378, LOC106306741, LOC106301239, LOC106330623, LOC106341268, LOC106293468, LOC106330297, LOC106310573, LOC106333316, LOC106316818, LOC106294263, LOC106314577, LOC106306707, LOC106320312, LOC106300644, LOC106302193, LOC106336091, LOC106328732, LOC106307711, LOC106295933, LOC106326077, LOC106319081,
LOC106324744, LOC106298451, LOC106299426, LOC106313550, LOC106330311, LOC106309102, LOC106326558, LOC106332348, LOC106335737, LOC106342333, LOC106300087, LOC106333590, LOC106344998, LOC106334689, LOC106336411, LOC106322991, LOC106344883, LOC106318378, LOC106310856, LOC106296280, LOC106335707, LOC106329922, LOC106328357, LOC106321602, LOC106301731,
LOC106302961, LOC106325022, LOC106309816, LOC106300737, LOC106344751, LOC106307725, LOC106314274, LOC106333584, LOC106317623, LOC106295604, LOC106314808, LOC106319333, LOC106298092, LOC106330829, LOC106297640, LOC106332617, LOC106319112, LOC106294933, LOC106313980, LOC106340843, LOC106294632, LOC106343332, LOC106327413, LOC106305401, LOC106322723,
LOC106313195, LOC106303360, LOC106296844, LOC106301920, LOC106342936, LOC106298296, LOC106316714, LOC106333093, LOC106335242, LOC106319063, LOC106300480, LOC106305007, LOC106317329, LOC106293854, LOC106294158, LOC106299873, LOC106322789, LOC106310476, LOC106312780, LOC106312392, LOC106306261, LOC106332886, LOC106306233, LOC106336710, LOC106329365,
LOC106313567, LOC106343229, LOC106299515, LOC106318626, LOC106302491, LOC106328871, LOC106325425, LOC106327584, LOC106309050, LOC106306937, LOC106341932, LOC106343671, LOC106342704, LOC106325348, LOC106299891, LOC106312067, LOC106295517, LOC106315507, LOC106335548, LOC106303310, LOC106326045, LOC106342880, LOC106310132, LOC106317646, LOC106344904,
LOC106335093, LOC106327575, LOC106335615, LOC106315542, LOC106319894, LOC106320877, LOC106310463, LOC106328525, LOC106334767, LOC106298080, LOC106312654, LOC106328579, LOC106311579, LOC106339782, LOC106336671, LOC106329926, LOC106330768, LOC106313707, LOC106307018, LOC106292795, LOC106337264, LOC106343583, LOC106308935, LOC106318189, LOC106326527,
LOC106317924, LOC106307214, LOC106328666, LOC106300352, LOC106325271, LOC106300038, LOC106319391, LOC106311275, LOC106304696, LOC106298368, LOC106296097, LOC106295506, LOC106324574, LOC106302066, LOC106317393, LOC106339289, LOC106315645, LOC106328857, LOC106302153, LOC106320573, LOC106328332, LOC106304797, LOC106313818, LOC106343908, LOC106315355,
LOC106327463, LOC106331960, LOC106331683, LOC106326526, LOC106302443, LOC106339125, LOC106335942, LOC106330310, LOC106324748, LOC106312673, LOC106304093, LOC106313375, LOC106325908, LOC106310362, LOC106307411, LOC106314178, LOC106334042, LOC106296215, LOC106326030, LOC106299908, LOC106335320, LOC106318031, LOC106318608, LOC106301673, LOC106313459,
LOC106311397, LOC106343474, LOC106304314, LOC106333757, LOC106331917, LOC106332074, LOC106314487, LOC106312878, LOC106319492, LOC106313426, LOC106329313, LOC106325346, LOC106324089, LOC106316234, LOC106342162, LOC106336704, LOC106299502, LOC106305137, LOC106297842, LOC106311082, LOC106335104, LOC106300232, LOC106313167, LOC106292385, LOC106341004,
LOC106319933, LOC106297774, LOC106319433, LOC106312116, LOC106319212, LOC106298810, LOC106332767, LOC106335617, LOC106314269, LOC106337374, LOC106305651, LOC106319182, LOC106343986, LOC106306539, LOC106298455, LOC106338654, LOC106323045, LOC106300494, LOC106335440, LOC106339912, LOC106311062, LOC106309486, LOC106317412, LOC106336648, LOC106336406,
LOC106299773, LOC106337576, LOC106342797, LOC106343186, LOC106313655, LOC106320215, LOC106337601, LOC106307480, LOC106293498, LOC106302070, LOC106301897, LOC106304984, LOC106322501, LOC106332229, LOC106299003, LOC106316051, LOC106341391, LOC106341683, LOC106295269, LOC106297854, LOC106332664, LOC106305785, LOC106345079, LOC106316947, LOC106332270,
LOC106332001, LOC106313915, LOC106328465, LOC106311470, LOC106344562, LOC106300628, LOC106292177, LOC106315499, LOC106344218, LOC106293166, LOC106328930, LOC106298454, LOC106310072, LOC106300034, LOC106333711, LOC106328482, LOC106307445, LOC106301344, LOC106323410, LOC106343966, LOC106307626, LOC106314951, LOC106332923, LOC106327658, LOC106331485,
LOC106316249, LOC106316901, LOC106332630, LOC106299601, LOC106342028, LOC106313142, LOC106309449, LOC106295870, LOC106344354, LOC106327085, LOC106299489, LOC106332973, LOC106328347, LOC106343408, LOC106305737, LOC106336768, LOC106328859, LOC106317271, LOC106325611, LOC106296889, LOC106310593, LOC106332753, LOC106301336, LOC106319435, LOC106326497,
LOC106309559, LOC106318492, LOC106332657, LOC106335628, LOC106323601, LOC106315128, LOC106310126, LOC106342221, LOC106333405, LOC106299872, LOC106338446, LOC106305611, LOC106343491, LOC106329447, LOC106320840, LOC106325352, LOC106300701, LOC106310721, LOC106306066, LOC106294652, LOC106311106, LOC106310269, LOC106318685, LOC106334931, LOC106306840,
LOC106298483, LOC106308906, LOC106345029, LOC106324703, LOC106315187, LOC106300474, LOC106307200, LOC106321127, LOC106337208, LOC106294502, LOC106293009, LOC106342270, LOC106337680, LOC106303361, LOC106292792, LOC106300386, LOC106336508, LOC106325491, LOC106322752, LOC106312853, LOC106294419, LOC106304075, LOC106308032, LOC106330424, LOC106315306,
LOC106341890, LOC106293793, LOC106297047, LOC106299036, LOC106330481, LOC106296336, LOC106320284, LOC106317849, LOC106304046, LOC106305724, LOC106339197, LOC106306140, LOC106295026, LOC106342967, LOC106320865, LOC106331407, LOC106292616, LOC106299666, LOC106317211, LOC106298447, LOC106318959, LOC106337881, LOC106342857, LOC106332490, LOC106333768,
LOC106299100, LOC106345084, TRNAI-AAU, LOC106341805, LOC106300942, LOC106300612, LOC106325793, LOC106333414, LOC106308130, LOC106307906, LOC106324954, LOC106318882, LOC106337984, LOC106330753, LOC106335837, LOC106297614, LOC106312211, LOC106308010, LOC106326034, LOC106318147, LOC106343014, LOC106339974, LOC106297362, LOC106335001, LOC106309566,
LOC106304824, LOC106301215, LOC106317248, LOC106322746, LOC106332583, LOC106333903, LOC106332739, LOC106313962, LOC106293340, LOC106337872, LOC106338726, LOC106308827, LOC106304812, LOC106316242, LOC106323015, LOC106293872, LOC106333226, LOC106308490, LOC106301046, LOC106294297, LOC106293594, LOC106301287, LOC106317741, LOC106337314, LOC106305033,
LOC106326283, LOC106293017, LOC106341509, LOC106331521, LOC106323562, LOC106311480, LOC106305177, LOC106327063, LOC106336998, LOC106310469, LOC106300665, LOC106342570, LOC106310987, LOC106336395, LOC106341804, LOC106301612, LOC106317374, LOC106313682, LOC106320203, LOC106301030, LOC106328567, LOC106342886, LOC106294992, LOC106318680, LOC106294705,
LOC106292959, LOC106309594, LOC106343319, LOC106340666, LOC106328004, LOC106341656, LOC106294712, LOC106329823, LOC106306400, LOC106309004, LOC106299191, LOC106339834, LOC106296139, LOC106333580, LOC106297503, LOC106304106, LOC106334843, LOC106335966, LOC106310480, LOC106298370, LOC106311053, LOC106320235, LOC106302247, LOC106323658, LOC106296514,
LOC106294432, LOC106313934, LOC106304616, LOC106312289, LOC106334372, LOC106306745, LOC106295745, LOC106319004, LOC106315564, LOC106307765, LOC106343429, LOC106320516, LOC106343441, LOC106338870, LOC106302450, LOC106297109, LOC106300302, LOC106318051, LOC106324617, LOC106327820, LOC106331808, LOC106315892, LOC106300580, LOC106333678, LOC106314082,
LOC106328217, LOC106298201, LOC106325915, LOC106307220, LOC106298538, LOC106300901, LOC106341960, LOC106318197, LOC106307309, LOC106342265, LOC106343364, LOC106324934, LOC106313263, LOC106335871, LOC106315168, LOC106341636, LOC106298346, LOC106313308, LOC106295314, LOC106318011, LOC106315895, LOC106314704, LOC106306202, LOC106293368, LOC106304248,
LOC106345057, LOC106321700, LOC106335037, LOC106308086, LOC106343220, LOC106295127, LOC106299472, LOC106320814, LOC106295164, LOC106316311, LOC106335706, LOC106304575, LOC106343781, LOC106306567, LOC106336726, LOC106304141, LOC106313752, LOC106293352, LOC106315401, LOC106306970, LOC106313569, LOC106304380, LOC106309344, LOC106297601, LOC106320234,
LOC106304515, LOC106315575, LOC106315152, LOC106343689, LOC106300799, LOC106299840, LOC106313108, LOC106309218, LOC106295915, LOC106315615, LOC106325498, LOC106309272, LOC106308013, LOC106316079, LOC106335240, LOC106295080, LOC106333834, LOC106308862, LOC106329615, LOC106329518, LOC106336136, LOC106340022, TRNAD-GUC, LOC106301377, LOC106317679,
LOC106305029, LOC106343856, LOC106304724, LOC106332216, LOC106318820, LOC106322568, LOC106336183, LOC106306698, LOC106321965, LOC106304801, LOC106334202, LOC106344445, LOC106335004, LOC106326381, LOC106309120, LOC106333816, LOC106342717, LOC106328397, LOC106334785, LOC106340294, LOC106295145, LOC106306610, LOC106343222, LOC106331508, LOC106333298,
LOC106315882, LOC106320867, LOC106293641, LOC106332124, LOC106316864, LOC106323138, LOC106343496, LOC106317478, LOC106305629, LOC106304419, LOC106326346, LOC106325200, LOC106294465, LOC106333026, LOC106321338, LOC106293021, LOC106339119, TRNAA-AGC, LOC106327123, LOC106335335, LOC106338120, LOC106307132, LOC106295307, LOC106313412, LOC106332282,
LOC106329116, LOC106327647, LOC106304238, LOC106309968, LOC106335970, LOC106324680, LOC106325626, LOC106343414, LOC106296204, LOC106326541, LOC106327829, LOC106314041, LOC106326915, LOC106302421, LOC106341463, LOC106320688, LOC106339058, LOC106315799, LOC106328602, LOC106344266, LOC106339868, LOC106298737, LOC106310142, LOC106323858, LOC106313166,
LOC106301862, LOC106295763, LOC106328001, LOC106301922, LOC106328271, LOC106311526, LOC106316297, LOC106328958, LOC106316517, LOC106304446, LOC106298581, LOC106303219, LOC106332727, LOC106316695, LOC106324166, LOC106313807, LOC106297117, LOC106340287, LOC106310245, LOC106299974, LOC106318792, LOC106322710, LOC106335430, LOC106310959, LOC106328272,
LOC106332337, LOC106304983, LOC106325161, LOC106343406, LOC106320182, LOC106327185, LOC106342642, LOC106331392, LOC106318173, LOC106324851, LOC106344583, LOC106313051, LOC106292473, LOC106343857, LOC106312399, LOC106305226, LOC106301102, LOC106310186, LOC106300724, LOC106333219, LOC106340337, LOC106336016, LOC106295692, LOC106319533, LOC106307391,
LOC106336590, LOC106329972, LOC106331395, LOC106296905, LOC106295730, LOC106344466, LOC106318696, LOC106301791, LOC106306961, LOC106311938, LOC106336528, LOC106297698, LOC106319748, LOC106312782, LOC106300387, LOC106332894, LOC106307589, LOC106334398, LOC106342946, LOC106339200, LOC106296583, LOC106322862, LOC106301044, LOC106317789, LOC106296854,
LOC106342924, LOC106339555, LOC106303873, LOC106336394, LOC106311924, LOC106302667, LOC106319241, LOC106339776, LOC106299284, LOC106327074, LOC106297180, LOC106301609, LOC106312278, LOC106324903, LOC106306929, LOC106317220, LOC106335861, LOC106319761, LOC106310252, LOC106338729, LOC106319099, LOC106319389, LOC106313544, LOC106307040, LOC106306902,
LOC106292239, LOC106308478, LOC106313747, LOC106292178, LOC106316150, LOC106313145, LOC106319511, LOC106319441, LOC106327506, LOC106327693, LOC106305286, LOC106341895, LOC106328673, LOC106301411, LOC106309266, LOC106306439, LOC106313121, LOC106318821, LOC106298327, LOC106336943, LOC106293485, LOC106326954, LOC106308108, LOC106327070, LOC106337720,
LOC106335225, LOC106318231, LOC106326938, LOC106302927, LOC106298268, LOC106317103, LOC106325109, LOC106333525, LOC106321229, LOC106326102, LOC106334470, LOC106311071, LOC106343000, LOC106339442, LOC106295065, LOC106327790, LOC106321004, LOC106343004, LOC106343503, LOC106292714, LOC106302373, LOC106302745, LOC106340366, LOC106307999, LOC106344292,
LOC106332548, LOC106307634, LOC106305432, LOC106334623, LOC106337508, LOC106343755, LOC106296638, LOC106328830, LOC106295759, LOC106310349, LOC106324759, LOC106341923, LOC106294131, LOC106339373, LOC106337559, LOC106327492, LOC106294646, LOC106298206, LOC106325869, LOC106325684, LOC106312352, LOC106329307, LOC106311386, LOC106305717, LOC106334348,
LOC106306468, LOC106293451, LOC106345111, LOC106341974, LOC106301245, LOC106294435, LOC106297154, LOC106338802, LOC106326737, LOC106341534, LOC106302538, LOC106299645, LOC106332436, LOC106322762, LOC106306869, LOC106301397, LOC106330960, LOC106294857, LOC106309248, LOC106332781, LOC106310628, LOC106338807, LOC106318947, LOC106340859, LOC106338496,
LOC106303539, LOC106312327, LOC106334464, LOC106341293, LOC106313184, LOC106312473, LOC106339617, LOC106310797, LOC106318603, LOC106333513, LOC106300255, LOC106343240, LOC106325056, LOC106327661, LOC106316587, LOC106343676, LOC106339368, LOC106298156, LOC106307593, LOC106300783, LOC106324785, LOC106313122, LOC106336005, LOC106322938, LOC106330970,
LOC106338154, LOC106327214, LOC106330349, LOC106329486, LOC106332306, LOC106342160, LOC106302919, LOC106331663, LOC106329209, LOC106327973, LOC106343525, LOC106314966, LOC106296989, LOC106334742, LOC106304016, LOC106343810, LOC106331858, LOC106340544, LOC106306710, LOC106299224, LOC106319909, LOC106329066, LOC106342112, LOC106293997, LOC106322881,
LOC106326883, LOC106308685, LOC106319730, LOC106295716, LOC106300455, LOC106298779, LOC106296687, LOC106305101, LOC106331483, LOC106342656, LOC106336618, LOC106304114, LOC106318009, TRNAY-GUA, LOC106308835, LOC106305836, LOC106298945, LOC106296491, LOC106322456, LOC106328263, LOC106304311, LOC106299973, LOC106307062, LOC106319618, LOC106300439,
LOC106305771, LOC106310125, LOC106295235, LOC106308680, LOC106336527, LOC106340044, LOC106294960, LOC106328938, LOC106311881, LOC106302645, LOC106335891, LOC106307183, LOC106319583, LOC106315622, LOC106316625, LOC106297173, LOC106343854, LOC106309819, LOC106317763, LOC106299768, LOC106328412, LOC106341294, LOC106342655, LOC106326736, LOC106313251,
LOC106324974, LOC106319048, LOC106302159, LOC106316991, LOC106318831, LOC106295263, LOC106339401, LOC106300675, LOC106333462, LOC106300214, LOC106311170, LOC106338097, LOC106311873, LOC106324827, LOC106326578, LOC106292343, LOC106318142, LOC106311614, LOC106299312, LOC106314463, LOC106308216, LOC106342120, LOC106318722, LOC106292577, LOC106313175

Regulon: LOC106296335 targets
